S-adenosyl-L-methionine biosynthesis in Mycobacterium aquaticum

Class: Amino-acid biosynthesis. Proteins placed by automatic annotation (unreviewed entries).

Sub-pathway: S-adenosyl-L-methionine from L-methionine
Step 1 of 1: methionine adenosyltransferase (EC 2.5.1.6). Genes: metK (BST13_14810, A0A1X0AY25)
  L-methionine + ATP + H2O = S-adenosyl-L-methionine + phosphate + diphosphate [RHEA:21080]
